Solute transport > carrier-mediated transport > MFS superfamily > DHA-1 family > metal chelator transporter (TCR)
Dioscorea dumetorum, MapMan bin assignment (PLAZA 5.0)

Identifier: 24.2.2.2.2
Parent bin: Solute transport > carrier-mediated transport > MFS superfamily > DHA-1 family

Genes assigned to this bin (3):
- DDU407G0049
- DDU739G0567
- DDU739G0088
